TCA cycle in Williamsoniiplasma luminosum PIMN-1

Genome GCF_002803985.1 (Mycoplasmota); 1 of 16 orthologous groups present.

- Mdh, Malate dehydrogenase (COG0039; EC 1.1.1.37): ELUMI_RS03060 (WP_025734230.1, 318 aa)
  (S)-malate + NAD(+) = oxaloacetate + NADH + H(+)
Not found in this genome: GltA (COG0372), AcnA (COG1048), AcnB (COG1049), Icd (COG0538), IcdM (COG2838), LeuB (COG0473), SucA (COG0567), SucD (COG0074), SucC (COG0045), SdhA (COG1053), SdhB/FrdB (COG0479), TtdA (COG1951), FumA (COG1838), FumC (COG0114), AllD (COG2055)
